Pathway: Selenocompound metabolism - Paenibacillus tundrae
KEGG pathway ptun00450
Organism: Paenibacillus tundrae (Prokaryotes > Bacteria > Bacilli > Paenibacillus)
Derived from the reference map by orthology, which does not show that the pathway is active here.
Only part of this genome's gene assignments is listed here.
Class: Metabolism > Metabolism of other amino acids

[Reactions]
  Selenate => Adenylyl selenate. ATP + Selenate <=> Diphosphate + Adenylyl selenate (R04929, EC 2.7.7.4). Catalysed by sulfate adenylyltransferase: sat (V6W81_25470).
  Selenohomocysteine => L-Selenomethionine. Selenohomocysteine + 5-Methyltetrahydropteroyltri-L-glutamate <=> L-Selenomethionine + Tetrahydropteroyltri-L-glutamate (R09365, EC 2.1.1.13, 2.1.1.14). Catalysed by 5-methyltetrahydrofolate--homocysteine methyltransferase: metH (V6W81_17430); 5-methyltetrahydropteroyltriglutamate--homocysteine methyltransferase: metE (V6W81_13330).
